Homologous recombination - Arachis hypogaea (peanut)
KEGG pathway ahf03440
Organism: Arachis hypogaea (peanut) (Eukaryotes > Plants > Eudicots > Pea family)
Projected from a reference pathway through KEGG orthologs, so not all of it need apply to this organism.
Class: Genetic Information Processing > Replication and repair

Interactions and regulation (reference wiring, genes placed by orthology):
  Key: -> activation, -| inhibition, => induced expression, =| repressed expression, --- binding, -+- dissociation, ..> indirect effect, -/- lost interaction, ... state change.
  112740969 [RAD50]/112795684 [RAD50] --- 112707345 [MRE11]/112771826 [MRE11]
  112706377 [BABAM]/112764169 [BABAM] --- 112741425 [BRE]/112796129 [BRE]; 112703732 [BRCC3]/112769188 [BRCC3]
  112740860 [BRCA2]/112795580 [BRCA2] --- 112709720 [SHFM1]/112776578 [SHFM1]

Genes:
  112696896: probable polyribonucleotide nucleotidyltransferase 1, chloroplastic isoform X1 [K00962; EC 2.7.7.8]
  112751404: polyribonucleotide nucleotidyltransferase 2, mitochondrial [K00962; EC 2.7.7.8]
  112754756: probable polyribonucleotide nucleotidyltransferase 1, chloroplastic [K00962; EC 2.7.7.8]
  112801951: polyribonucleotide nucleotidyltransferase 2, mitochondrial [K00962; EC 2.7.7.8]
  112734517: cell division control protein 2 homolog isoform X2 [K02206; EC 2.7.11.22]
  112741536: cell division control protein 2 homolog [K02206; EC 2.7.11.22]
  112792320: cell division control protein 2 homolog [K02206; EC 2.7.11.22]
  112796242: cell division control protein 2 homolog [K02206; EC 2.7.11.22]
  112701047: DNA replication licensing factor MCM5 [K02209; EC 5.6.2.3]
  112723386: DNA replication licensing factor MCM5 [K02209; EC 5.6.2.3]
  112695749: DNA replication licensing factor MCM7 [K02210; EC 5.6.2.3]
  112757993: DNA replication licensing factor MCM7 [K02210; EC 5.6.2.3]
  112736921: DNA replication licensing factor MCM4 [K02212; EC 5.6.2.3]
  112789160: DNA replication licensing factor MCM4 [K02212; EC 5.6.2.3]
  112707936: DNA polymerase delta catalytic subunit isoform X1 [K02327; EC 2.7.7.7]
  112773275: DNA polymerase delta catalytic subunit isoform X1 [K02327; EC 2.7.7.7]
  112701990: DNA polymerase I A, chloroplastic\/mitochondrial [K02335; EC 2.7.7.7]
  112719764: DNA polymerase I B, chloroplastic\/mitochondrial [K02335; EC 2.7.7.7]
  112764470: DNA polymerase I A, chloroplastic\/mitochondrial [K02335; EC 2.7.7.7]
  112795637: DNA polymerase I B, chloroplastic\/mitochondrial [K02335; EC 2.7.7.7]
  112703157: DNA replication licensing factor MCM2 [K02540; EC 5.6.2.3]
  112723182: DNA replication licensing factor MCM2 [K02540; EC 5.6.2.3]
  112734603: DNA replication licensing factor MCM3 [K02541; EC 5.6.2.3]
  112792391: DNA replication licensing factor MCM3 [K02541; EC 5.6.2.3]
  112741778: DNA replication licensing factor MCM6-like [K02542; EC 5.6.2.3]
  112796461: DNA replication licensing factor MCM6-like [K02542; EC 5.6.2.3]
  112703448: uncharacterized protein isoform X1 [K02830; EC 3.1.11.2]
  112772886: uncharacterized protein [K02830; EC 3.1.11.2]
  112708890: single-stranded DNA-binding protein, mitochondrial [K03111]
  112738282: single-stranded DNA-binding protein, mitochondrial [K03111]
  112707941: DNA topoisomerase 3-alpha isoform X1 [K03165; EC 5.6.2.1]
  112740921: DNA topoisomerase 3-beta isoform X1 [K03165; EC 5.6.2.1]
  112771864: DNA topoisomerase 3-alpha [K03165; EC 5.6.2.1]
  112795644: DNA topoisomerase 3-beta isoform X1 [K03165; EC 5.6.2.1]
  112703587: DNA polymerase delta subunit 3 isoform X1 [K03504]
  112771064: DNA polymerase delta subunit 3 isoform X1 [K03504]
  112710447: uncharacterized protein [K03654; EC 5.6.2.4]
  112775681: uncharacterized protein [K03654; EC 5.6.2.4]
  112727693: ATP-dependent DNA helicase homolog RECG1, chloroplastic\/mitochondrial [K03655; EC 5.6.2.4]
  112747093: ATP-dependent DNA helicase homolog RECG1, chloroplastic\/mitochondrial [K03655; EC 5.6.2.4]
  112696199: DNA repair protein RAD51 homolog isoform X1 [K04482]
  112740744: DNA repair protein RAD51 homolog isoform X2 [K04482]
  112775533: DNA repair protein RAD51 homolog B isoform X1 [K04482]
  112716311: serine\/threonine-protein kinase ATM isoform X1 [K04728; EC 2.7.11.1]
  112784601: serine\/threonine-protein kinase ATM isoform X1 [K04728; EC 2.7.11.1]
  112712226: serine\/threonine-protein kinase ATR isoform X1 [K06640; EC 2.7.11.1]
  112775210: serine\/threonine-protein kinase ATR isoform X1 [K06640; EC 2.7.11.1]
  112696724: replication protein A 70 kDa DNA-binding subunit A [K07466]
  112709572: replication protein A 70 kDa DNA-binding subunit B [K07466]
  112722590: replication protein A 70 kDa DNA-binding subunit B isoform X1 [K07466]
  112723682: replication protein A 70 kDa DNA-binding subunit A-like [K07466]
  112738310: replication protein A 70 kDa DNA-binding subunit A [K07466]
  112747523: replication protein A 70 kDa DNA-binding subunit E-like [K07466]
  112790491: replication protein A 70 kDa DNA-binding subunit A [K07466]
  112800128: replication protein A 70 kDa DNA-binding subunit E-like [K07466]
  112752089: DNA mismatch repair protein MLH1 [K08734]
  112803146: DNA mismatch repair protein MLH1 isoform X1 [K08734]
  112695750: DNA mismatch repair protein MSH6 [K08737]
  112751180: DNA mismatch repair protein MSH7 isoform X1 [K08737]
  112756471: DNA mismatch repair protein MSH6 [K08737]
  112802160: LOW QUALITY PROTEIN: DNA mismatch repair protein MSH7-like [K08737]
  112740860: protein BREAST CANCER SUSCEPTIBILITY 2 homolog B isoform X1 [K08775]
  112795580: protein BREAST CANCER SUSCEPTIBILITY 2 homolog B isoform X1 [K08775]
  112703619: ubiquitin-conjugating enzyme E2 35 [K10580; EC 2.3.2.23]
  112737920: ubiquitin-conjugating enzyme E2 35 [K10580; EC 2.3.2.23]
  112740338: uncharacterized protein isoform X1 [K10580; EC 2.3.2.23]
  112771290: ubiquitin-conjugating enzyme E2 35 [K10580; EC 2.3.2.23]
  112790062: ubiquitin-conjugating enzyme E2 35 [K10580; EC 2.3.2.23]
  112695171: BRCA1-associated RING domain protein 1 [K10683]
  112714349: protein BREAST CANCER SUSCEPTIBILITY 1 homolog [K10683]
  112758756: BRCA1-associated RING domain protein 1 [K10683]
  112782637: protein BREAST CANCER SUSCEPTIBILITY 1 homolog [K10683]
  112734826: ATP-dependent DNA helicase Q-like 5 [K10730; EC 5.6.2.4]
  112792571: ATP-dependent DNA helicase Q-like 5 [K10730; EC 5.6.2.4]
  112779592: replication protein A 14 kDa subunit B [K10740]
  112697201: DNA replication ATP-dependent helicase\/nuclease JHS1 isoform X1 [K10742; EC 5.6.2.3, 3.1.-.-]
  112755099: DNA replication ATP-dependent helicase\/nuclease JHS1 [K10742; EC 5.6.2.3, 3.1.-.-]
  112736438: DNA ligase 1 [K10747; EC 6.5.1.1, 6.5.1.6, 6.5.1.7]
  112785285: DNA ligase 1 [K10747; EC 6.5.1.1, 6.5.1.6, 6.5.1.7]
  112707345: double-strand break repair protein MRE11 [K10865]
  112771826: double-strand break repair protein MRE11 [K10865]
  112740969: DNA repair protein RAD50 isoform X1 [K10866; EC 3.6.-.-]
  112795684: DNA repair protein RAD50 isoform X1 [K10866; EC 3.6.-.-]
  112703233: DNA repair protein RAD51 homolog 3 isoform X1 [K10870]
  112755236: SNF2 domain-containing protein CLASSY 4 [K10875; EC 5.6.2.-]
  112756666: SNF2 domain-containing protein CLASSY 4-like [K10875; EC 5.6.2.-]
  112785672: SNF2 domain-containing protein CLASSY 1-like [K10875; EC 5.6.2.-]
  112801180: protein CHROMATIN REMODELING 25 [K10875; EC 5.6.2.-]
  112803176: SNF2 domain-containing protein CLASSY 3-like isoform X1 [K10875; EC 5.6.2.-]
  112709720: protein DELETION OF SUV3 SUPPRESSOR 1(I) [K10881]
  112776578: protein DELETION OF SUV3 SUPPRESSOR 1(I) [K10881]
  112710812: ATP-dependent DNA helicase Q-like SIM [K10900; EC 5.6.2.4]
  112779241: ATP-dependent DNA helicase Q-like SIM [K10900; EC 5.6.2.4]
  112738354: ATP-dependent DNA helicase Q-like 3 [K10901; EC 5.6.2.4]
  112741030: ATP-dependent DNA helicase Q-like 4A isoform X1 [K10901; EC 5.6.2.4]
  112790528: ATP-dependent DNA helicase Q-like 3 [K10901; EC 5.6.2.4]
  112795724: ATP-dependent DNA helicase Q-like 4A isoform X1 [K10901; EC 5.6.2.4]
  112695543: uncharacterized protein [K10994; EC 3.1.11.2]
  112758098: uncharacterized protein [K10994; EC 3.1.11.2]
  112703689: regulator of telomere elongation helicase 1 homolog [K11136; EC 5.6.2.3]
  112770712: regulator of telomere elongation helicase 1 homolog [K11136; EC 5.6.2.3]
  112695486: histone H2AX [K11251]
  112696151: histone H2AX [K11251]
  112697456: probable histone H2A variant 3 [K11251]
  112706718: histone H2A [K11251]
  112707827: histone H2A.1 [K11251]
  112708157: probable histone H2A variant 3 [K11251]
  112719853: histone H2A.1 [K11251]
  112726950: histone H2A variant 1 [K11251]
  112726951: histone H2A variant 1 [K11251]
  112735838: histone H2A.6-like [K11251]
  112736612: histone H2A [K11251]
  112736613: histone H2A [K11251]
  112737464: histone H2A variant 1 [K11251]
  112737480: histone H2A variant 1 [K11251]
  112737834: probable histone H2A.1 [K11251]
  112737837: probable histone H2A.1 [K11251]
  112755673: probable histone H2A variant 3 [K11251]
  112758195: histone H2AX [K11251]
  112769955: histone H2A.6 [K11251]
  112771235: histone H2A [K11251]
  112783676: probable histone H2A variant 3 [K11251]
  112787304: histone H2A [K11251]
  112787320: histone H2A [K11251]
  112789961: probable histone H2A.1 [K11251]
  112789965: probable histone H2A.1 [K11251]
  112706464: sister chromatid cohesion protein PDS5 homolog A isoform X1 [K11267]
  112710954: sister chromatid cohesion protein PDS5 homolog A isoform X1 [K11267]
  112722801: sister chromatid cohesion protein PDS5 homolog A isoform X1 [K11267]
  112741367: sister chromatid cohesion protein PDS5 homolog B isoform X1 [K11267]
  112776054: sister chromatid cohesion protein PDS5 homolog A isoform X1 [K11267]
  112796079: sister chromatid cohesion protein PDS5 homolog B isoform X1 [K11267]
  112696304: histone H1 [K11275]
  112711002: histone H1 [K11275]
  112734167: histone H1 [K11275]
  112736735: histone H1 [K11275]
  112737737: histone H1 [K11275]
  112754371: histone H1 [K11275]
  112775946: histone H1 [K11275]
  112792004: histone H1 [K11275]
  112703732: uncharacterized protein [K11864; EC 3.4.19.-]
  112769188: uncharacterized protein [K11864; EC 3.4.19.-]
  112741425: uncharacterized protein [K12173]
  112796129: uncharacterized protein [K12173]
  112719787: uncharacterized protein [K15255; EC 5.6.2.3]
  112795329: uncharacterized protein [K15255; EC 5.6.2.3]
  112696426: LOW QUALITY PROTEIN: uncharacterized protein [K15362; EC 5.6.2.3]
  112756483: uncharacterized protein isoform X2 [K15362; EC 5.6.2.3]
  112706377: uncharacterized protein [K20776]
  112764169: uncharacterized protein [K20776]
  112707441: E3 SUMO-protein ligase MMS21 isoform X1 [K22756; EC 2.3.2.-]
  112771643: E3 SUMO-protein ligase MMS21 [K22756; EC 2.3.2.-]
  112697199: ATPase family AAA domain-containing protein FIGL1 [K22766; EC 5.6.2.-]
  112755097: ATPase family AAA domain-containing protein FIGL1 [K22766; EC 5.6.2.-]
  112727193: uncharacterized protein [K22817; EC 2.3.2.27]
  112741583: uncharacterized protein [K22817; EC 2.3.2.27]
  112756550: non-structural maintenance of chromosomes element 4 homolog B-like [K22825]
  112805332: non-structural maintenance of chromosomes element 4 homolog B-like [K22825]
